LPS lipid A biosynthesis in Sphingomonas ginsenosidimutans

Class: Bacterial outer membrane biogenesis. Proteins placed by automatic annotation (unreviewed entries).

Member: UDP-N-acetylglucosamine diphosphorylase (EC 2.7.7.23); glucosamine-1-phosphate N-acetyltransferase (EC 2.3.1.157). Genes: glmU (COA17_14170, A0A2A4HX89)
  N-acetyl-alpha-D-glucosamine 1-phosphate + UTP + H(+) = UDP-N-acetyl-alpha-D-glucosamine + diphosphate [RHEA:13509]
  alpha-D-glucosamine 1-phosphate + acetyl-CoA = N-acetyl-alpha-D-glucosamine 1-phosphate + CoA + H(+) [RHEA:13725]
